A KEGG organism pathway
Organism: Vigna radiata (mung bean) (Eukaryotes > Plants > Eudicots > Pea family)
Projected from a reference pathway through KEGG orthologs, so not all of it need apply to this organism.

## Genes
106757561: clathrin heavy chain 1 [K04646]
106764626: clathrin heavy chain 2 [K04646]
106775736: clathrin heavy chain 2 [K04646]
106759206: AP-2 complex subunit alpha-1 [K11824]
106769069: AP-2 complex subunit mu [K11826]
106777962: AP-2 complex subunit mu [K11826]
106764761: AP-2 complex subunit sigma [K11827]
106768930: AP-3 complex subunit delta [K12396]
106764978: AP3-complex subunit beta-A [K12397]
106757065: AP-3 complex subunit mu isoform X1 [K12398]
106771216: AP-3 complex subunit mu isoform X1 [K12398]
106768472: AP-3 complex subunit sigma [K12399]
106763911: biogenesis of lysosome-related organelles complex 1 subunit 1 [K20185]
106779298: biogenesis of lysosome-related organelles complex 1 subunit 2 [K16750]
106779699: AP-1 complex subunit gamma-2 isoform X1 [K12391]
106779919: AP-1 complex subunit gamma-2 isoform X1 [K12391]
106756306: beta-adaptin-like protein

This pathway is Lysosome - Vigna radiata (mung bean).
KEGG pathway vra04142
Class: Cellular Processes > Transport and catabolism

Lysosomes are membrane-delimited organelles in animal cells serving as the cell's main digestive compartment to which all sorts of macromolecules are delivered for degradation. They contain more than 40 hydrolases in an acidic environment (pH of about 5). After synthesis in the ER, lysosomal enzymes are decorated with mannose-6-phosphate residues, which are recognized by mannose-6-phosphate receptors in the trans-Golgi network. They are packaged into clathrin-coated vesicles and are transported to late endosomes. Substances for digestion are acquired by the lysosomes via a series of processes including endocytosis, phagocytosis, and autophagy.
